Pathway: D-Amino acid metabolism - Methanosarcina mangrovi
KEGG pathway mmaj00470
Organism: Methanosarcina mangrovi (Prokaryotes > Archaea > Methanobacteriota > Methanosarcina)
Genes are placed on KEGG's reference pathway by orthology. The organism may not use every step.
Only part of this genome's gene assignments is listed here.
Class: Metabolism > Metabolism of other amino acids

## Reactions
  D-Glutamine => D-Glutamate. D-Glutamine + H2O <=> D-Glutamate + Ammonia (R01579, EC 3.5.1.2). Catalysed by phosphoribosylformylglycinamidine synthase subunit PurQ / glutaminase: purQ (ACSAZL_13360).
